# Oxidative phosphorylation - Aerophototrophica crusticola
KEGG pathway acru00190
Organism: Aerophototrophica crusticola (Prokaryotes > Bacteria > Alphaproteobacteria > Aerophototrophica)
The steps and any description are KEGG's general ones. This genome's genes are matched to them by orthology.
Only part of this genome's gene assignments is listed here.
Class: Metabolism > Energy metabolism

Reactions:
* Succinate + Quinone => Fumarate + Hydroquinone. Quinone + Succinate <=> Hydroquinone + Fumarate (R02164, EC 1.3.5.1). Catalysed by succinate dehydrogenase flavoprotein subunit: HHL28_12705; succinate dehydrogenase cytochrome b subunit: sdhC (HHL28_12695); succinate dehydrogenase membrane anchor subunit: sdhD (HHL28_12700).
* Ubiquinone + NADH + H+ => Ubiquinol + NAD+. Ubiquinone + NADH + H+ + 4 H+ <=> Ubiquinol + NAD+ + 4 H+ (R11945, EC 7.1.1.2). Catalysed by NADH-quinone oxidoreductase subunit A: HHL28_06250; NADH-quinone oxidoreductase subunit E: nuoE (HHL28_06270); NADH-quinone oxidoreductase subunit F: nuoF (HHL28_06275); NADH-quinone oxidoreductase subunit H: nuoH (HHL28_06285); NADH-quinone oxidoreductase subunit K: nuoK (HHL28_06300); NADH-quinone oxidoreductase subunit L: nuoL (HHL28_06305); NADH-quinone oxidoreductase subunit N: nuoN (HHL28_06315).

Other genes on the map:
* ccoN (HHL28_06005): cytochrome c oxidase cbb3-type subunit I [K00404; EC 7.1.1.9]
* ccoO (HHL28_06010): cytochrome c oxidase cbb3-type subunit II [K00405]
* petA (HHL28_14890): ubiquinol-cytochrome c reductase iron-sulfur subunit [K00411; EC 7.1.1.8]
* cydB (HHL28_08835): cytochrome bd ubiquinol oxidase subunit II [K00426; EC 7.1.1.7]
* HHL28_01950: ATPase [K02109]
* HHL28_01945: F0F1 ATP synthase subunit C [K02110]
* atpD (HHL28_12215): F-type H+/Na+-transporting ATPase subunit beta [K02112; EC 7.1.2.2, 7.2.2.1]
* atpC (HHL28_12210): F-type H+-transporting ATPase subunit epsilon [K02114]
* HHL28_02440: cytochrome c oxidase assembly protein [K02258]
* ctaD (HHL28_02425): cytochrome c oxidase subunit I [K02274; EC 7.1.1.9]
* coxB (HHL28_02420): cytochrome c oxidase subunit II [K02275; EC 7.1.1.9]
* HHL28_05635: c-type cytochrome [K08738]

Modules complete in this genome:
* Succinate dehydrogenase, prokaryotes (M00149)
* Cytochrome c oxidase, prokaryotes (M00155)
* F-type ATPase, prokaryotes and chloroplasts (M00157)
